FAD biosynthesis in Metamycoplasma hyosynoviae

Class: Cofactor biosynthesis. Proteins placed by automatic annotation (unreviewed entries).

Sub-pathway: FAD from FMN
Step 1 of 1: FAD synthase (EC 2.7.7.2). Genes: MHSN_02710 (A0A4P1QGH5)
  FMN + ATP + H(+) = FAD + diphosphate [RHEA:17237]
